EMBL GEMs Oceanobacillus rekensis PT 11: Transport
Organism: Oceanobacillus rekensis PT 11
95 reactions and 91 genes.
The model file names no subsystems; reactions are grouped by the subsystem or pathway that their identifiers have in BiGG, VMH, KEGG or MetaCyc, so a group may be only a fragment of its pathway.

- H+ [extracellular space] + 2-Phosphoglycolate [extracellular space] ⇌ 2-Phosphoglycolate [cytosol] + H+ [cytosol]. 2 Phosphoglycolate transport inout via proton symport, no gene assigned.
- 3'-AMP [extracellular space] + H+ [extracellular space] ⇌ H+ [cytosol] + 3'-AMP [cytosol]. 3  AMP transport inout via proton symport, no gene assigned.
- 3'-cmp [extracellular space] + H+ [extracellular space] ⇌ H+ [cytosol] + 3'-cmp [cytosol]. 3  CMP transport in via proton symport, no gene assigned.
- 3'-GMP [extracellular space] + H+ [extracellular space] ⇌ H+ [cytosol] + 3'-GMP [cytosol]. Guanosine 3  phsophate transport inout via proton symport, no gene assigned.
- 3'-UMP [extracellular space] + H+ [extracellular space] ⇌ H+ [cytosol] + 3'-UMP [cytosol]. 3  UMP transport in via proton symport, no gene assigned.
- 5-Methylthio-D-ribose [extracellular space] + H+ [extracellular space] ⇌ 5-Methylthio-D-ribose [cytosol] + H+ [cytosol]. 5 Methylthio D ribose transport inout via proton symport, no gene assigned.
- L Arabinitol [extracellular space] ⇌ L Arabinitol [cytosol]. L arabinitol transport via passive diffusion, no gene assigned.
- ATP [cytosol] + H2O [cytosol] + R Acetoin [extracellular space] → ADP [cytosol] + H+ [cytosol] + Phosphate [cytosol] + R Acetoin [cytosol]. Acetoin transport via ABC system, no gene assigned.
- Adenosine [extracellular space] + H+ [extracellular space] → Adenosine [cytosol] + H+ [cytosol]. Adenosine transport in via proton symport, encoded by WP_087973398.1.
- Putrescine [cytosol] + Agmatine [periplasm] ⇌ Agmatine [cytosol] + Putrescine [periplasm]. Agmatine/putrescine antiporter (periplasm), encoded by WP_087974274.1.
- ATP [cytosol] + H2O [cytosol] + L-Arabinose [extracellular space] → ADP [cytosol] + L-Arabinose [cytosol] + H+ [cytosol] + Phosphate [cytosol]. L-arabinose transport via ABC system (EC 3.6.3.17), encoded by WP_087974198.1 and WP_087974254.1 and WP_087974255.1.
- L-Arabinose [extracellular space] + H+ [extracellular space] ⇌ L-Arabinose [cytosol] + H+ [cytosol]. L-arabinose transport via proton symport, encoded by WP_087972116.1 or WP_087974752.1.
- L-Aspartate [extracellular space] + H+ [extracellular space] ⇌ L-Aspartate [cytosol] + H+ [cytosol]. L aspartate reversible transport via proton symport, encoded by WP_087974803.1.
- Beta-Alanine [extracellular space] + H+ [extracellular space] → Beta-Alanine [cytosol] + H+ [cytosol]. Beta Alanine transport in via proton symport, encoded by WP_087974274.1.
- ATP [cytosol] + Calcium [cytosol] + H2O [cytosol] → ADP [cytosol] + H+ [cytosol] + Phosphate [cytosol] + Calcium [extracellular space]. Calcium efflux  via ABC system (EC 3.6.3, 3.6.3.8), encoded by WP_087972965.1.
- ATP [cytosol] + Cadmium [cytosol] + H2O [cytosol] → ADP [cytosol] + H+ [cytosol] + Phosphate [cytosol] + Cadmium [extracellular space]. Cadmium transport out via ABC system (EC 3.6.3.46), encoded by WP_087972694.1.
- Cadmium [cytosol] + H+ [extracellular space] + Potassium [extracellular space] → H+ [cytosol] + Potassium [cytosol] + Cadmium [extracellular space]. Cadminum transport out via antiport, encoded by WP_087974237.1.
- ATP [cytosol] + H2O [cytosol] + Choline [extracellular space] → ADP [cytosol] + Choline [cytosol] + H+ [cytosol] + Phosphate [cytosol]. Choline transport via ABC system, encoded by (WP_087971450.1 and WP_087971451.1) or (WP_087972076.1 and WP_087972077.1 and WP_087972078.1 and WP_087972174.1).
- ATP [cytosol] + H2O [cytosol] + Choline sulfate [extracellular space] → ADP [cytosol] + H+ [cytosol] + Phosphate [cytosol] + Choline sulfate [cytosol]. Choline sulfate transport in via ABC system, encoded by WP_087972076.1 and WP_087972077.1 and WP_087972078.1 and WP_087972174.1.
- ATP [cytosol] + H2O [cytosol] + Co2+ [extracellular space] → ADP [cytosol] + Co2+ [cytosol] + H+ [cytosol] + Phosphate [cytosol]. Cobalt transport via ABC system, encoded by (WP_087972316.1 and WP_087972317.1) or (WP_087975066.1 and WP_087975067.1 and WP_087975068.1).
- ATP [cytosol] + H2O [cytosol] + L-Carnitine [extracellular space] → ADP [cytosol] + L-Carnitine [cytosol] + H+ [cytosol] + Phosphate [cytosol]. L-carnitine transport via ABC system, encoded by (WP_087971450.1 and WP_087971451.1) or (WP_087972076.1 and WP_087972077.1 and WP_087972078.1 and WP_087972174.1).
- Cytosine [extracellular space] + H+ [extracellular space] → Cytosine [cytosol] + H+ [cytosol]. Cytosine transport in via proton symport, encoded by WP_087972630.1.
- ATP [cytosol] + H2O [cytosol] + Crotonobetaine [extracellular space] → ADP [cytosol] + Crotonobetaine [cytosol] + H+ [cytosol] + Phosphate [cytosol]. Crotonobetaine transport in via ABC system, encoded by WP_087972076.1 and WP_087972077.1 and WP_087972078.1 and WP_087972174.1.
- ATP [cytosol] + Cu2+ [cytosol] + H2O [cytosol] → ADP [cytosol] + H+ [cytosol] + Phosphate [cytosol] + Cu2+ [extracellular space]. Copper export via ATPase (EC 3.6.3.4), encoded by WP_087972694.1 or WP_087973362.1.
- Cytidine [extracellular space] + H+ [extracellular space] → Cytidine [cytosol] + H+ [cytosol]. Cytidine transport in via proton symport, encoded by WP_087973398.1 or WP_087974859.1.
- D-Alanine [extracellular space] + H+ [extracellular space] ⇌ D-Alanine [cytosol] + H+ [cytosol]. D-alanine transport via proton symport, encoded by WP_087972336.1 or WP_087974274.1 or WP_087975163.1.
- H+ [extracellular space] + Dextrin [extracellular space] → H+ [cytosol] + Dextrin [cytosol]. Dextrin transport in via proton symport, no gene assigned.
- ATP [cytosol] + H2O [cytosol] + Cys-Gly [extracellular space] → ADP [cytosol] + Cys-Gly [cytosol] + H+ [cytosol] + Phosphate [cytosol]. Dipeptide transport via ABC system  cgly, encoded by WP_087973617.1 and WP_087973618.1 and WP_087973619.1 and WP_087973620.1.
- H+ [extracellular space] + D-Serine [extracellular space] ⇌ H+ [cytosol] + D-Serine [cytosol]. D-serine transport via proton symport, encoded by WP_087974274.1 or WP_087975163.1.
- ATP [cytosol] + H2O [cytosol] + Fe2+ [extracellular space] → ADP [cytosol] + Fe2+ [cytosol] + H+ [cytosol] + Phosphate [cytosol]. Iron (II) transport via ABC system, encoded by WP_087971796.1 or WP_087973907.1.
- ATP [cytosol] + H2O [cytosol] + 2 Citrate [extracellular space] + Fe3+ [extracellular space] → ADP [cytosol] + 2 Citrate [cytosol] + Fe3+ [cytosol] + H+ [cytosol] + Phosphate [cytosol]. Iron  III  dicitrate transport via ABC system, no gene assigned.
- Phosphoenolpyruvate [cytosol] + D-Fructose [extracellular space] → D-Fructose 1-phosphate [cytosol] + Pyruvate [cytosol]. D-fructose transport via PEP:Pyr PTS, encoded by WP_087974727.1 or (WP_087972623.1 and WP_087972726.1 and WP_087974727.1).
- Fumarate [extracellular space] + H+ [extracellular space] ⇌ Fumarate [cytosol] + H+ [cytosol]. Fumarate reversible transport via symport, encoded by WP_087972034.1.
- D-Galactose [extracellular space] + H+ [extracellular space] → D-Galactose [cytosol] + H+ [cytosol]. D galactose transport in via proton symport, encoded by WP_087972116.1.
- Phosphoenolpyruvate [cytosol] + Galactitol [extracellular space] → Galactitol 1-phosphate [cytosol] + Pyruvate [cytosol]. Galactitol transport via PEP:Pyr PTS, no gene assigned.
- D-Galacturonate [extracellular space] + H+ [extracellular space] ⇌ D-Galacturonate [cytosol] + H+ [cytosol]. D-galacturonate transport via proton symport, reversible, encoded by WP_087974618.1.
- ATP [cytosol] + H2O [cytosol] + Gamma-butyrobetaine [extracellular space] → ADP [cytosol] + Gamma-butyrobetaine [cytosol] + H+ [cytosol] + Phosphate [cytosol]. Gamma butyrobetaine transport in via ABC system, encoded by WP_087972076.1 and WP_087972077.1 and WP_087972078.1 and WP_087972174.1.
- H+ [extracellular space] + D Gluconate [extracellular space] → H+ [cytosol] + D Gluconate [cytosol]. D gluconate transport via proton symport, encoded by WP_087974210.1.
- D-Gluconate [extracellular space] + H+ [extracellular space] ⇌ D-Gluconate [cytosol] + H+ [cytosol]. D-gluconate transport via proton symport, reversible, encoded by WP_087974210.1.
- D-Glucuronate [extracellular space] + H+ [extracellular space] ⇌ D-Glucuronate [cytosol] + H+ [cytosol]. D-glucuronate transport via proton symport, reversible, encoded by WP_087974618.1.
- ATP [cytosol] + H2O [cytosol] + L-Glutamine [extracellular space] → ADP [cytosol] + L-Glutamine [cytosol] + H+ [cytosol] + Phosphate [cytosol]. L-glutamine transport via ABC system (EC 3.6.3.21), encoded by (WP_087972306.1 and WP_087972307.1 and WP_087972308.1) or (WP_087972306.1 and WP_087974479.1 and WP_087975160.1).
- ATP [cytosol] + H2O [cytosol] + L-Glutamate [extracellular space] → ADP [cytosol] + L-Glutamate [cytosol] + H+ [cytosol] + Phosphate [cytosol]. L-glutamate transport via ABC system (EC 3.6.3.21), encoded by WP_087972306.1 and WP_087974556.1.
- L-Glutamate [extracellular space] + H+ [extracellular space] ⇌ L-Glutamate [cytosol] + H+ [cytosol]. L glutamate transport via proton symport  reversible, encoded by WP_087972034.1 or WP_087974301.1 or WP_087974803.1.
- L-Glutamate [extracellular space] + Sodium [extracellular space] → L-Glutamate [cytosol] + Sodium [cytosol]. Na+/glutamate symport, encoded by WP_087974803.1.
- ATP [cytosol] + H2O [cytosol] + Glycine betaine [extracellular space] → ADP [cytosol] + Glycine betaine [cytosol] + H+ [cytosol] + Phosphate [cytosol]. Glycine betaine transport via ABC system, encoded by (WP_087971450.1 and WP_087971451.1) or (WP_087972185.1 and WP_087973892.1 and WP_087973894.1) or (WP_087973890.1 and WP_087973892.1 and WP_087974879.1) or (WP_087972076.1 and WP_087972077.1 and WP_087972078.1 and WP_087972174.1).
- Glycine betaine [extracellular space] + H+ [extracellular space] ⇌ Glycine betaine [cytosol] + H+ [cytosol]. Glycine betaine transport via proton symport, reversible, encoded by WP_087971980.1 or WP_087972652.1 or WP_087974972.1.
- ATP [cytosol] + H2O [cytosol] + Glycerol 3-phosphate [extracellular space] → ADP [cytosol] + Glycerol 3-phosphate [cytosol] + H+ [cytosol] + Phosphate [cytosol]. Sn-Glycerol 3-phosphate transport via ABC system (EC 3.6.3.20), encoded by WP_087973786.1 and WP_087974075.1 and WP_087974076.1.
- Glycerol [extracellular space] → Glycerol [cytosol]. Glycerol transport via uniport (facilitated diffusion), encoded by WP_087972594.1.
- H+ [periplasm] + Hexadecanoate (n-C16:0) [periplasm] → H+ [cytosol] + Hexadecanoate (n-C16:0) [cytosol]. Hexadecanoate transport via proton symport, encoded by WP_087973638.1.
- ATP [cytosol] + H2O [cytosol] + Hexanesulfonate [extracellular space] → ADP [cytosol] + H+ [cytosol] + Phosphate [cytosol] + Hexanesulfonate [cytosol]. Hexanesulfonate transport via ABC system, no gene assigned.
- H+ [extracellular space] + L-Histidine [extracellular space] ⇌ H+ [cytosol] + L-Histidine [cytosol]. L histidine reversible transport via proton symport, encoded by WP_087974274.1.
- Indole 3 acetaldehyde [cytosol] ⇌ Indole 3 acetaldehyde [extracellular space]. Indoleacetaldehyde transport  extracellular, no gene assigned.
- H+ [extracellular space] + L-Isoleucine [extracellular space] ⇌ H+ [cytosol] + L-Isoleucine [cytosol]. L isoleucine reversible transport via proton symport, encoded by WP_087974362.1.
- Potassium [extracellular space] → Potassium [cytosol]. Potassium transport via uniport (facilitated diffusion), encoded by WP_087972732.1.
- H+ [extracellular space] + L-Leucine [extracellular space] ⇌ H+ [cytosol] + L-Leucine [cytosol]. L leucine reversible transport via proton symport, encoded by WP_087974362.1.
- H+ [extracellular space] + D-Malate [extracellular space] → H+ [cytosol] + D-Malate [cytosol]. D malate transport in via proton symport, no gene assigned.
- L-Lactate [cytosol] + Sodium [cytosol] + 2 H+ [extracellular space] + L-Malate [extracellular space] → 2 H+ [cytosol] + L-Malate [cytosol] + L-Lactate [extracellular space] + Sodium [extracellular space]. Malate HNa lactate antiporter, encoded by WP_087972701.1.
- H+ [extracellular space] + L-Malate [extracellular space] ⇌ H+ [cytosol] + L-Malate [cytosol]. L malate reversible transport via proton symport, encoded by WP_087972034.1.
- L-Malate [extracellular space] + Sodium [extracellular space] → L-Malate [cytosol] + Sodium [cytosol]. Namalate symporter, encoded by WP_087974902.1.
- ATP [cytosol] + H2O [cytosol] + Maltose [extracellular space] → ADP [cytosol] + H+ [cytosol] + Maltose [cytosol] + Phosphate [cytosol]. Maltose transport via ABC system (EC 3.6.3.19), encoded by WP_087972512.1 and WP_087972513.1 and WP_087972802.1.
- ATP [cytosol] + H2O [cytosol] + Maltoheptaose [extracellular space] → ADP [cytosol] + H+ [cytosol] + Maltoheptaose [cytosol] + Phosphate [cytosol]. MALTHPabc, no gene assigned.
- H+ [extracellular space] + D-Mannose 6-phosphate [extracellular space] ⇌ H+ [cytosol] + D-Mannose 6-phosphate [cytosol]. MAN6P transport inout via proton symport, no gene assigned.
- ATP [cytosol] + H2O [cytosol] + L-Methionine [extracellular space] → ADP [cytosol] + H+ [cytosol] + L-Methionine [cytosol] + Phosphate [cytosol]. L-methionine transport via ABC system, encoded by (WP_087972275.1 and WP_087974238.1 and WP_087974240.1) or (WP_087972668.1 and WP_087972669.1 and WP_087972670.1).
- ATP [cytosol] + H2O [cytosol] + L Methionine S oxide [extracellular space] → ADP [cytosol] + H+ [cytosol] + Phosphate [cytosol] + L Methionine S oxide [cytosol]. L methionine S oxide transport via ABC system, encoded by WP_087972668.1 and WP_087972669.1 and WP_087972670.1.
- Magnesium [extracellular space] → Magnesium [cytosol]. Magnesium transport in/out via permease (no H+), encoded by WP_087973287.1.
- ATP [cytosol] + H2O [cytosol] + Mn2+ [extracellular space] → ADP [cytosol] + H+ [cytosol] + Mn2+ [cytosol] + Phosphate [cytosol]. Manganese transport via ABC system (EC 3.6.3.35), encoded by WP_087972661.1 or (WP_087972659.1 and WP_087972660.1).
- Sodium [cytosol] + 2 H+ [extracellular space] → 2 H+ [cytosol] + Sodium [extracellular space]. Sodium proton antiporter (H:NA is 2), encoded by WP_087975150.1.
- H+ [periplasm] + Ammonium [periplasm] → H+ [cytosol] + Ammonium [cytosol]. Ammonia ireversible transport (periplasm), encoded by WP_087972690.1.
- ATP [cytosol] + H2O [cytosol] + Nickel [extracellular space] → ADP [cytosol] + H+ [cytosol] + Nickel [cytosol] + Phosphate [cytosol]. Nickel transport via ABC system (EC 3.6.3.24), no gene assigned.
- Nitrite [cytosol] + H+ [extracellular space] → H+ [cytosol] + Nitrite [extracellular space]. Nitrite transport out via proton antiport, no gene assigned.
- Nitrate [cytosol] + H+ [extracellular space] → H+ [cytosol] + Nitrate [extracellular space]. Nitrate transport in via proton symport, no gene assigned.
- H+ [periplasm] + Undecaprenyl diphosphate galactose-rhamnose-mannose-abequose-acetyl [cytosol] → H+ [cytosol] + Undecaprenyl diphosphate galactose-rhamnose-mannose-abequose-acetyl [periplasm]. O-antigen unit (O5) translocase, no gene assigned.
- Undecaprenyl diphosphate galactose-rhamnose-mannose-abequose-acetyl [periplasm] → Undecaprenyl diphosphate galactose-rhamnose-mannose-abequose-acetyl [extracellular space]. O-antigen unit (O5) translocase, no gene assigned.
- H+ [periplasm] + Octadecanoate (n-C18:0) [periplasm] → H+ [cytosol] + Octadecanoate (n-C18:0) [cytosol]. Octadecanoate transport via proton symport, no gene assigned.
- H+ [extracellular space] + L-Phenylalanine [extracellular space] ⇌ H+ [cytosol] + L-Phenylalanine [cytosol]. L phenylalanine reversible transport via proton symport, encoded by WP_087974274.1.
- ATP [cytosol] + H2O [cytosol] + Phosphate [extracellular space] → ADP [cytosol] + H+ [cytosol] + 2 Phosphate [cytosol]. Phosphate transport via ABC system (EC 3.6.3.27), encoded by WP_087973778.1 and WP_087973779.1 and WP_087973780.1 and WP_087973781.1.
- 3 Sodium [extracellular space] + Phosphate [extracellular space] → 3 Sodium [cytosol] + Phosphate [cytosol]. Phosphate transport in/out via three Na+ symporter, encoded by WP_087971689.1.
- ATP [cytosol] + H2O [cytosol] + L-Proline [extracellular space] → ADP [cytosol] + H+ [cytosol] + Phosphate [cytosol] + L-Proline [cytosol]. L-proline transport via ABC system, encoded by (WP_087971450.1 and WP_087971451.1) or (WP_087973890.1 and WP_087973892.1 and WP_087974879.1).
- H+ [extracellular space] + Riboflavin [extracellular space] → H+ [cytosol] + Riboflavin [cytosol]. Riboflavin transport in via proton symport, encoded by WP_087972819.1.
- H+ [extracellular space] + L-Serine [extracellular space] ⇌ H+ [cytosol] + L-Serine [cytosol]. L serine reversible transport via proton symport, encoded by WP_087974274.1.
- H+ [extracellular space] + Sulfate [extracellular space] → H+ [cytosol] + Sulfate [cytosol]. Sulfate transport in via proton symport, encoded by WP_087971425.1 or WP_087973566.1 or WP_087974347.1.
- Sulfur [extracellular space] ⇌ Sulfur [cytosol]. Sulfur diffusion, spontaneous (no gene).
- Phosphoenolpyruvate [cytosol] + Sucrose [extracellular space] → Pyruvate [cytosol] + Sucrose 6-phosphate [cytosol]. Sucrose transport via PEP:Pyr PTS, no gene assigned.
- Succinate [cytosol] + L-tartrate [extracellular space] ⇌ L-tartrate [cytosol] + Succinate [extracellular space]. Tartrate/succinate antiporter, no gene assigned.
- H+ [extracellular space] + Thymidine [extracellular space] → H+ [cytosol] + Thymidine [cytosol]. Thymidine transport in via proton symport, encoded by WP_087973398.1 or WP_087974859.1.
- H+ [extracellular space] + Thymine [extracellular space] ⇌ H+ [cytosol] + Thymine [cytosol]. Thymine transport inout via proton symport, no gene assigned.
- H+ [extracellular space] + L-Threonine [extracellular space] ⇌ H+ [cytosol] + L-Threonine [cytosol]. L threonine reversible transport via proton symport, encoded by WP_087973595.1.
- ATP [cytosol] + H2O [cytosol] + Trehalose [extracellular space] → ADP [cytosol] + H+ [cytosol] + Phosphate [cytosol] + Trehalose [cytosol]. Trehalose  transport via ABC system, no gene assigned.
- Phosphoenolpyruvate [cytosol] + Trehalose [extracellular space] → Pyruvate [cytosol] + Alpha,alpha'-Trehalose 6-phosphate [cytosol]. Trehalose transport via PEP:Pyr PTS (EC 2.7.1.69), encoded by WP_087974506.1 or (WP_087972623.1 and WP_087972726.1 and WP_087974506.1).
- H+ [extracellular space] + L-Tryptophan [extracellular space] ⇌ H+ [cytosol] + L-Tryptophan [cytosol]. L tryptophan reversible transport via proton symport, encoded by WP_087973351.1 or WP_087974274.1.
- H+ [extracellular space] + L-Tyrosine [extracellular space] ⇌ H+ [cytosol] + L-Tyrosine [cytosol]. L tyrosine reversible transport via proton symport, encoded by WP_087974274.1.
- H+ [extracellular space] + Uracil [extracellular space] → H+ [cytosol] + Uracil [cytosol]. Uracil transport in via proton symport, encoded by WP_087972130.1.
- H+ [extracellular space] + L-Valine [extracellular space] ⇌ H+ [cytosol] + L-Valine [cytosol]. L valine reversible transport via proton symport, encoded by WP_087974362.1.
- Zinc [cytosol] + H+ [extracellular space] + Potassium [extracellular space] → H+ [cytosol] + Potassium [cytosol] + Zinc [extracellular space]. Zinc transport out via antiport, encoded by WP_087974237.1.
- ATP [cytosol] + H2O [cytosol] + Zinc [extracellular space] → ADP [cytosol] + H+ [cytosol] + Phosphate [cytosol] + Zinc [cytosol]. Zinc transport via ABC system (EC 3.6.3.5), encoded by WP_087972661.1 or (WP_087972659.1 and WP_087972660.1).

Genes: WP_087973398.1, WP_087974274.1, WP_087974198.1, WP_087974254.1, WP_087974255.1, WP_087972116.1, WP_087974752.1, WP_087974803.1, WP_087972965.1, WP_087972694.1, WP_087974237.1, WP_087971450.1, WP_087971451.1, WP_087972076.1, WP_087972077.1, WP_087972078.1, WP_087972174.1, WP_087972316.1, WP_087972317.1, WP_087975066.1, WP_087975067.1, WP_087975068.1, WP_087972630.1, WP_087973362.1, WP_087974859.1, WP_087972336.1, WP_087975163.1, WP_087973617.1, WP_087973618.1, WP_087973619.1, WP_087973620.1, WP_087971796.1, WP_087973907.1, WP_087974727.1, WP_087972623.1, WP_087972726.1, WP_087972034.1, WP_087974618.1, WP_087974210.1, WP_087972306.1, WP_087972307.1, WP_087972308.1, WP_087974479.1, WP_087975160.1, WP_087974556.1, WP_087974301.1, WP_087972185.1, WP_087973892.1, WP_087973894.1, WP_087973890.1, WP_087974879.1, WP_087971980.1, WP_087972652.1, WP_087974972.1, WP_087973786.1, WP_087974075.1, WP_087974076.1, WP_087972594.1, WP_087973638.1, WP_087974362.1, WP_087972732.1, WP_087972701.1, WP_087974902.1, WP_087972512.1, WP_087972513.1, WP_087972802.1, WP_087972275.1, WP_087974238.1, WP_087974240.1, WP_087972668.1, WP_087972669.1, WP_087972670.1, WP_087973287.1, WP_087972661.1, WP_087972659.1, WP_087972660.1, WP_087975150.1, WP_087972690.1, WP_087973778.1, WP_087973779.1, WP_087973780.1, WP_087973781.1, WP_087971689.1, WP_087972819.1, WP_087971425.1, WP_087973566.1, WP_087974347.1, WP_087973595.1, WP_087974506.1, WP_087973351.1, WP_087972130.1